Pathway: Phosphonate and phosphinate metabolism - Fusarium graminearum
KEGG pathway fgr00440
Organism: Fusarium graminearum (Eukaryotes > Fungi > Ascomycetes > Sordariomycetes)
The steps and any description are KEGG's general ones. This genome's genes are matched to them by orthology.
Class: Metabolism > Metabolism of other amino acids

## Reactions
  2-Aminoethylphosphonate => CMP-2-aminoethylphosphonate. CTP + 2-Aminoethylphosphonate <=> Diphosphate + CMP-2-aminoethylphosphonate (R04247, EC 2.7.7.14). Catalysed by ethanolamine-phosphate cytidylyltransferase: FGSG_04571.
  CMP-2-aminoethylphosphonate => Diacylglyceryl-2-aminoethylphosphonate. CMP-2-aminoethylphosphonate + 1,2-Diacyl-sn-glycerol <=> CMP + Diacylglyceryl-2-aminoethylphosphonate (R04920, EC 2.7.8.1). Catalysed by ethanolaminephosphotransferase: FGSG_08706, FGSG_09402.
  N-Trimethyl-2-aminoethylphosphonate => CMP-N-trimethyl-2-aminoethylphosphonate. CTP + N-Trimethyl-2-aminoethylphosphonate <=> Diphosphate + CMP-N-trimethyl-2-aminoethylphosphonate (R02590, EC 2.7.7.15). Catalysed by choline-phosphate cytidylyltransferase: FGSG_10005.
